Pathway: Other types of O-glycan biosynthesis - Colletotrichum fioriniae
KEGG pathway cfj00514
Organism: Colletotrichum fioriniae (Eukaryotes > Fungi > Ascomycetes > Sordariomycetes)
Derived from the reference map by orthology, which does not show that the pathway is active here.
Class: Metabolism > Glycan biosynthesis and metabolism

Reactions
  Dolichyl phosphate D-mannose + [Protein]-L-serine <=> Dolichyl phosphate + G13027 (R07620, EC 2.4.1.109). Catalysed by dolichyl-phosphate-mannose-protein mannosyltransferase: CFIO01_12623, CFIO01_09402, CFIO01_10823.
  GDP-D-mannose + G13027 <=> GDP + G10737 (R09300, EC 2.4.1.-). Catalysed by alpha 1,2-mannosyltransferase: CFIO01_11310, CFIO01_00641.
  GDP-D-mannose + G10737 <=> GDP + G10842 (R09301, EC 2.4.1.-). Catalysed by alpha 1,2-mannosyltransferase: CFIO01_11310, CFIO01_00641.
  GDP-D-mannose + G10842 <=> GDP + G10843 (R09302). Catalysed by alpha 1,3-mannosyltransferase: CFIO01_07891, CFIO01_04390.
  GDP-D-mannose + G10843 <=> GDP + G11055 (R09303, EC 2.4.1.-). Catalysed by alpha 1,3-mannosyltransferase: CFIO01_07891, CFIO01_04390.
